One subsystem of Gut microbiome atlas model msp_0870, a genome-scale metabolic model of unclassified Barnesiellaceae (metagenomic species pangenome msp_0870): 3 reactions.
The model file names no subsystems; reactions are grouped by the subsystem or pathway that their identifiers have in BiGG, VMH, KEGG or MetaCyc, so a group may be only a fragment of its pathway.

1. 4-Trimethylammoniobutanal:NAD+ 1-oxidoreductase, EC 1.2.1.3, 1.2.1.47
   H2O + NAD + 4-Trimethylammoniobutanal -> NADH + 2 H+ + gamma-butyrobetaine  (cytosol)

2. 5,10-Methylenetetrahydrofolate:glycine hydroxymethyltransferase, EC 2.1.2.1, 4.1.2.-
   Glycine + 4-Trimethylammoniobutanal <-> 3-Hydroxy-N6,N6,N6-trimethyl-L-lysine  (cytosol)

3. N6-Acetyl-L-lysine:2-oxoglutarate aminotransferase, EC 2.6.1.39, 2.6.1.65, 2.6.1.-
   2-Oxoglutarate + N6-Acetyl-L-lysine <-> L-Glutamate + 2-Oxo-6-acetamidocaproate  (cytosol)

Subsystem: Lysine degradation